A KEGG organism pathway
Organism: Sphingomonas hengshuiensis (Prokaryotes > Bacteria > Alphaproteobacteria > Sphingomonas)
Derived from the reference map by orthology, which does not show that the pathway is active here.

Reaction sequence 1
Step 1: Acetyl-[acyl-carrier protein] + Malonyl-[acyl-carrier protein] => Acetoacetyl-[acp]. Acetyl-[acyl-carrier protein] + Malonyl-[acyl-carrier protein] <=> Acetoacetyl-[acp] + CO2 + Acyl-carrier protein (R04355, EC 2.3.1.179). Catalysed by 3-oxoacyl-[acyl-carrier-protein] synthase II: TS85_05925.
Step 2: Acetoacetyl-[acp] <=> (3R)-3-Hydroxybutanoyl-[acyl-carrier protein]. (3R)-3-Hydroxybutanoyl-[acyl-carrier protein] + NADP+ <=> Acetoacetyl-[acp] + NADPH + H+ (R04533, EC 1.1.1.100). Catalysed by 3-oxoacyl-[acyl-carrier protein] reductase: TS85_05910, TS85_12260, TS85_20670, TS85_21535.
Step 3: (3R)-3-Hydroxybutanoyl-[acyl-carrier protein] <=> But-2-enoyl-[acyl-carrier protein]. (3R)-3-Hydroxybutanoyl-[acyl-carrier protein] <=> But-2-enoyl-[acyl-carrier protein] + H2O (R04428, EC 4.2.1.59). Catalysed by 3-hydroxyacyl-[acyl-carrier-protein] dehydratase: TS85_07185.
Step 4: But-2-enoyl-[acyl-carrier protein] <=> Butyryl-[acp]. Butyryl-[acp] + NAD+ <=> But-2-enoyl-[acyl-carrier protein] + NADH + H+ (R04429, EC 1.3.1.9). Catalysed by enoyl-[acyl-carrier protein] reductase I: TS85_18205; enoyl-[acyl-carrier protein] reductase II: TS85_20545. Alternatively: Butyryl-[acp] + NADP+ <=> But-2-enoyl-[acyl-carrier protein] + NADPH + H+ (R04430, EC 1.3.1.10). Catalysed by enoyl-[acyl-carrier protein] reductase I: TS85_18205.
Step 5: Butyryl-[acp] + Malonyl-[acyl-carrier protein] => 3-Oxohexanoyl-[acp]. Butyryl-[acp] + Malonyl-[acyl-carrier protein] <=> 3-Oxohexanoyl-[acp] + CO2 + Acyl-carrier protein (R04952, EC 2.3.1.179). Catalysed by 3-oxoacyl-[acyl-carrier-protein] synthase II: TS85_05925.
Step 6: 3-Oxohexanoyl-[acp] <=> (3R)-3-Hydroxyhexanoyl-[acyl-carrier protein]. (3R)-3-Hydroxyhexanoyl-[acyl-carrier protein] + NADP+ <=> 3-Oxohexanoyl-[acp] + NADPH + H+ (R04953, EC 1.1.1.100). Catalysed by 3-oxoacyl-[acyl-carrier protein] reductase: TS85_05910, TS85_12260, TS85_20670, TS85_21535.
Step 7: (3R)-3-Hydroxyhexanoyl-[acyl-carrier protein] <=> trans-Hex-2-enoyl-[acp]. (3R)-3-Hydroxyhexanoyl-[acyl-carrier protein] <=> trans-Hex-2-enoyl-[acp] + H2O (R04954, EC 4.2.1.59). Catalysed by 3-hydroxyacyl-[acyl-carrier-protein] dehydratase: TS85_07185.
Step 8: trans-Hex-2-enoyl-[acp] <=> Hexanoyl-[acp]. Hexanoyl-[acp] + NAD+ <=> trans-Hex-2-enoyl-[acp] + NADH + H+ (R04955, EC 1.3.1.9). Catalysed by enoyl-[acyl-carrier protein] reductase I: TS85_18205; enoyl-[acyl-carrier protein] reductase II: TS85_20545. Alternatively: Hexanoyl-[acp] + NADP+ <=> trans-Hex-2-enoyl-[acp] + NADPH + H+ (R04956, EC 1.3.1.10). Catalysed by enoyl-[acyl-carrier protein] reductase I: TS85_18205.
Step 9: Hexanoyl-[acp] + Malonyl-[acyl-carrier protein] => 3-Oxooctanoyl-[acp]. Hexanoyl-[acp] + Malonyl-[acyl-carrier protein] <=> 3-Oxooctanoyl-[acp] + CO2 + Acyl-carrier protein (R04957, EC 2.3.1.179). Catalysed by 3-oxoacyl-[acyl-carrier-protein] synthase II: TS85_05925.
Step 10: 3-Oxooctanoyl-[acp] <=> (3R)-3-Hydroxyoctanoyl-[acyl-carrier protein]. (3R)-3-Hydroxyoctanoyl-[acyl-carrier protein] + NADP+ <=> 3-Oxooctanoyl-[acp] + NADPH + H+ (R04536, EC 1.1.1.100). Catalysed by 3-oxoacyl-[acyl-carrier protein] reductase: TS85_05910, TS85_12260, TS85_20670, TS85_21535.
Step 11: (3R)-3-Hydroxyoctanoyl-[acyl-carrier protein] <=> trans-Oct-2-enoyl-[acp]. (3R)-3-Hydroxyoctanoyl-[acyl-carrier protein] <=> trans-Oct-2-enoyl-[acp] + H2O (R04537, EC 4.2.1.59). Catalysed by 3-hydroxyacyl-[acyl-carrier-protein] dehydratase: TS85_07185.
Step 12: trans-Oct-2-enoyl-[acp] <=> Octanoyl-[acp]. Octanoyl-[acp] + NAD+ <=> trans-Oct-2-enoyl-[acp] + NADH + H+ (R04958, EC 1.3.1.9). Catalysed by enoyl-[acyl-carrier protein] reductase I: TS85_18205; enoyl-[acyl-carrier protein] reductase II: TS85_20545. Alternatively: Octanoyl-[acp] + NADP+ <=> trans-Oct-2-enoyl-[acp] + NADPH + H+ (R04959, EC 1.3.1.10). Catalysed by enoyl-[acyl-carrier protein] reductase I: TS85_18205.
Step 13: Octanoyl-[acp] + Malonyl-[acyl-carrier protein] => 3-Oxodecanoyl-[acp]. Octanoyl-[acp] + Malonyl-[acyl-carrier protein] <=> 3-Oxodecanoyl-[acp] + CO2 + Acyl-carrier protein (R04960, EC 2.3.1.179). Catalysed by 3-oxoacyl-[acyl-carrier-protein] synthase II: TS85_05925.
Step 14: 3-Oxodecanoyl-[acp] <=> (3R)-3-Hydroxydecanoyl-[acyl-carrier protein]. (3R)-3-Hydroxydecanoyl-[acyl-carrier protein] + NADP+ <=> 3-Oxodecanoyl-[acp] + NADPH (R04534, EC 1.1.1.100). Catalysed by 3-oxoacyl-[acyl-carrier protein] reductase: TS85_05910, TS85_12260, TS85_20670, TS85_21535.
Step 15: (3R)-3-Hydroxydecanoyl-[acyl-carrier protein] <=> trans-Dec-2-enoyl-[acp]. (3R)-3-Hydroxydecanoyl-[acyl-carrier protein] <=> trans-Dec-2-enoyl-[acp] + H2O (R04535, EC 4.2.1.59). Catalysed by 3-hydroxyacyl-[acyl-carrier-protein] dehydratase: TS85_07185.
Step 16: trans-Dec-2-enoyl-[acp] <=> Decanoyl-[acp]. Decanoyl-[acp] + NAD+ <=> trans-Dec-2-enoyl-[acp] + NADH + H+ (R04961, EC 1.3.1.9). Catalysed by enoyl-[acyl-carrier protein] reductase I: TS85_18205; enoyl-[acyl-carrier protein] reductase II: TS85_20545. Alternatively: Decanoyl-[acp] + NADP+ <=> trans-Dec-2-enoyl-[acp] + NADPH + H+ (R04962, EC 1.3.1.10). Catalysed by enoyl-[acyl-carrier protein] reductase I: TS85_18205.
Step 17: Decanoyl-[acp] + Malonyl-[acyl-carrier protein] => 3-Oxododecanoyl-[acp]. Decanoyl-[acp] + Malonyl-[acyl-carrier protein] <=> 3-Oxododecanoyl-[acp] + CO2 + Acyl-carrier protein (R04963, EC 2.3.1.179). Catalysed by 3-oxoacyl-[acyl-carrier-protein] synthase II: TS85_05925.
Step 18: 3-Oxododecanoyl-[acp] <=> (3R)-3-Hydroxydodecanoyl-[acyl-carrier protein]. (3R)-3-Hydroxydodecanoyl-[acyl-carrier protein] + NADP+ <=> 3-Oxododecanoyl-[acp] + NADPH + H+ (R04964, EC 1.1.1.100). Catalysed by 3-oxoacyl-[acyl-carrier protein] reductase: TS85_05910, TS85_12260, TS85_20670, TS85_21535.
Step 19: (3R)-3-Hydroxydodecanoyl-[acyl-carrier protein] <=> trans-Dodec-2-enoyl-[acp]. (3R)-3-Hydroxydodecanoyl-[acyl-carrier protein] <=> trans-Dodec-2-enoyl-[acp] + H2O (R04965, EC 4.2.1.59). Catalysed by 3-hydroxyacyl-[acyl-carrier-protein] dehydratase: TS85_07185.
Step 20: trans-Dodec-2-enoyl-[acp] <=> Dodecanoyl-[acyl-carrier protein]. Dodecanoyl-[acyl-carrier protein] + NAD+ <=> trans-Dodec-2-enoyl-[acp] + NADH + H+ (R04724, EC 1.3.1.9). Catalysed by enoyl-[acyl-carrier protein] reductase I: TS85_18205; enoyl-[acyl-carrier protein] reductase II: TS85_20545. Alternatively: Dodecanoyl-[acyl-carrier protein] + NADP+ <=> trans-Dodec-2-enoyl-[acp] + NADPH + H+ (R04725, EC 1.3.1.10). Catalysed by enoyl-[acyl-carrier protein] reductase I: TS85_18205.
Step 21: Dodecanoyl-[acyl-carrier protein] + Malonyl-[acyl-carrier protein] => 3-Oxotetradecanoyl-[acp]. Dodecanoyl-[acyl-carrier protein] + Malonyl-[acyl-carrier protein] <=> 3-Oxotetradecanoyl-[acp] + CO2 + Acyl-carrier protein (R04726, EC 2.3.1.179). Catalysed by 3-oxoacyl-[acyl-carrier-protein] synthase II: TS85_05925.
Step 22: 3-Oxotetradecanoyl-[acp] <=> (3R)-3-Hydroxytetradecanoyl-[acyl-carrier protein]. (3R)-3-Hydroxytetradecanoyl-[acyl-carrier protein] + NADP+ <=> 3-Oxotetradecanoyl-[acp] + NADPH + H+ (R04566, EC 1.1.1.100). Catalysed by 3-oxoacyl-[acyl-carrier protein] reductase: TS85_05910, TS85_12260, TS85_20670, TS85_21535.
Step 23: (3R)-3-Hydroxytetradecanoyl-[acyl-carrier protein] <=> trans-Tetradec-2-enoyl-[acp]. (3R)-3-Hydroxytetradecanoyl-[acyl-carrier protein] <=> trans-Tetradec-2-enoyl-[acp] + H2O (R04568, EC 4.2.1.59). Catalysed by 3-hydroxyacyl-[acyl-carrier-protein] dehydratase: TS85_07185.
Step 24: trans-Tetradec-2-enoyl-[acp] <=> Tetradecanoyl-[acp]. Tetradecanoyl-[acp] + NAD+ <=> trans-Tetradec-2-enoyl-[acp] + NADH + H+ (R04966, EC 1.3.1.9). Catalysed by enoyl-[acyl-carrier protein] reductase I: TS85_18205; enoyl-[acyl-carrier protein] reductase II: TS85_20545. Alternatively: Tetradecanoyl-[acp] + NADP+ <=> trans-Tetradec-2-enoyl-[acp] + NADPH + H+ (R04967, EC 1.3.1.10). Catalysed by enoyl-[acyl-carrier protein] reductase I: TS85_18205.
Step 25: Tetradecanoyl-[acp] + Malonyl-[acyl-carrier protein] => 3-Oxohexadecanoyl-[acp]. Tetradecanoyl-[acp] + Malonyl-[acyl-carrier protein] <=> 3-Oxohexadecanoyl-[acp] + CO2 + Acyl-carrier protein (R04968, EC 2.3.1.179). Catalysed by 3-oxoacyl-[acyl-carrier-protein] synthase II: TS85_05925.
Step 26: 3-Oxohexadecanoyl-[acp] <=> (3R)-3-Hydroxypalmitoyl-[acyl-carrier protein]. (3R)-3-Hydroxypalmitoyl-[acyl-carrier protein] + NADP+ <=> 3-Oxohexadecanoyl-[acp] + NADPH + H+ (R04543, EC 1.1.1.100). Catalysed by 3-oxoacyl-[acyl-carrier protein] reductase: TS85_05910, TS85_12260, TS85_20670, TS85_21535.
Step 27: (3R)-3-Hydroxypalmitoyl-[acyl-carrier protein] <=> trans-Hexadec-2-enoyl-[acp]. (3R)-3-Hydroxypalmitoyl-[acyl-carrier protein] <=> trans-Hexadec-2-enoyl-[acp] + H2O (R04544, EC 4.2.1.59). Catalysed by 3-hydroxyacyl-[acyl-carrier-protein] dehydratase: TS85_07185.
Step 28: trans-Hexadec-2-enoyl-[acp] <=> Hexadecanoyl-[acp]. Hexadecanoyl-[acp] + NAD+ <=> trans-Hexadec-2-enoyl-[acp] + NADH + H+ (R04969, EC 1.3.1.9). Catalysed by enoyl-[acyl-carrier protein] reductase I: TS85_18205; enoyl-[acyl-carrier protein] reductase II: TS85_20545. Alternatively: Hexadecanoyl-[acp] + NADP+ <=> trans-Hexadec-2-enoyl-[acp] + NADPH + H+ (R04970, EC 1.3.1.10). Catalysed by enoyl-[acyl-carrier protein] reductase I: TS85_18205.

Reaction sequence 2 (genes listed for only part of it)
Step 1: Acetyl-CoA <=> Malonyl-CoA. ATP + Acetyl-CoA + HCO3- <=> ADP + Orthophosphate + Malonyl-CoA (R00742, EC 6.4.1.2). Catalysed by acetyl-CoA carboxylase, biotin carboxylase subunit: TS85_14635; acetyl-CoA carboxylase carboxyl transferase subunit alpha: TS85_12775; acetyl-CoA carboxylase carboxyl transferase subunit beta: TS85_06920; acetyl-CoA carboxylase biotin carboxyl carrier protein: TS85_14630.
Step 2: Malonyl-CoA => Malonyl-[acyl-carrier protein]. Malonyl-CoA + Acyl-carrier protein <=> CoA + Malonyl-[acyl-carrier protein] (R01626, EC 2.3.1.39). Catalysed by [acyl-carrier-protein] S-malonyltransferase: TS85_05905.
Step 3: From the substrate of step 1: Acetyl-CoA => Acetyl-[acyl-carrier protein]. Reaction R01624. No gene is listed for this step.
Step 4: Acetyl-[acyl-carrier protein] + Malonyl-[acyl-carrier protein] => Acetoacetyl-[acp]. Reaction R04355 (TS85_05925), as in step 1 of reaction sequence 1.
Alternative to steps 3-4: Acetyl-CoA + Malonyl-[acyl-carrier protein] => Acetoacetyl-[acp]. Acetyl-CoA + Malonyl-[acyl-carrier protein] <=> Acetoacetyl-[acp] + CoA + CO2 (R10707, EC 2.3.1.180). Catalysed by 3-oxoacyl-[acyl-carrier-protein] synthase III: TS85_19905.

Further reactions
Hexadecanoic acid => Palmitoyl-CoA. ATP + Hexadecanoic acid + CoA <=> AMP + Palmitoyl-CoA + Diphosphate (R01280, EC 6.2.1.3). Catalysed by long-chain-fatty-acid---CoA ligase: TS85_16005, TS85_23495.
Acyl-[acyl-carrier protein] + Malonyl-[acyl-carrier protein] => 3-Oxoacyl-[acyl-carrier protein]. Acyl-[acyl-carrier protein] + Malonyl-[acyl-carrier protein] <=> 3-Oxoacyl-[acyl-carrier protein] + CO2 + Acyl-carrier protein (R02768, EC 2.3.1.179). Catalysed by 3-oxoacyl-[acyl-carrier-protein] synthase II: TS85_05925.
3-Oxoacyl-[acyl-carrier protein] <=> (3R)-3-Hydroxyacyl-[acyl-carrier protein]. (3R)-3-Hydroxyacyl-[acyl-carrier protein] + NADP+ <=> 3-Oxoacyl-[acyl-carrier protein] + NADPH + H+ (R02767, EC 1.1.1.100). Catalysed by 3-oxoacyl-[acyl-carrier protein] reductase: TS85_05910, TS85_12260, TS85_20670, TS85_21535.
(3R)-3-Hydroxyacyl-[acyl-carrier protein] <=> trans-2,3-Dehydroacyl-[acyl-carrier protein]. (3R)-3-Hydroxyacyl-[acyl-carrier protein] <=> trans-2,3-Dehydroacyl-[acyl-carrier protein] + H2O (R10208, EC 4.2.1.59). Catalysed by 3-hydroxyacyl-[acyl-carrier-protein] dehydratase: TS85_07185.
trans-2,3-Dehydroacyl-[acyl-carrier protein] <=> Acyl-[acyl-carrier protein]. Acyl-[acyl-carrier protein] + NAD+ <=> trans-2,3-Dehydroacyl-[acyl-carrier protein] + NADH + H+ (R01403, EC 1.3.1.9). Catalysed by enoyl-[acyl-carrier protein] reductase I: TS85_18205; enoyl-[acyl-carrier protein] reductase II: TS85_20545.
trans-2,3-Dehydroacyl-[acyl-carrier protein] <=> Acyl-[acyl-carrier protein]. Acyl-[acyl-carrier protein] + NADP+ <=> trans-2,3-Dehydroacyl-[acyl-carrier protein] + NADPH + H+ (R01404, EC 1.3.1.10). Catalysed by enoyl-[acyl-carrier protein] reductase I: TS85_18205.
Hexadecanoyl-[acp] + Malonyl-[acyl-carrier protein] => 3-Oxostearoyl-[acp]. Hexadecanoyl-[acp] + Malonyl-[acyl-carrier protein] <=> 3-Oxostearoyl-[acp] + Acyl-carrier protein + CO2 (R07762, EC 2.3.1.179). Catalysed by 3-oxoacyl-[acyl-carrier-protein] synthase II: TS85_05925.
3-Oxostearoyl-[acp] <=> (3R)-3-Hydroxyoctadecanoyl-[acyl-carrier protein]. 3-Oxostearoyl-[acp] + NADPH + H+ <=> (3R)-3-Hydroxyoctadecanoyl-[acyl-carrier protein] + NADP+ (R07763, EC 1.1.1.100). Catalysed by 3-oxoacyl-[acyl-carrier protein] reductase: TS85_05910, TS85_12260, TS85_20670, TS85_21535.
(3R)-3-Hydroxyoctadecanoyl-[acyl-carrier protein] <=> (2E)-Octadecenoyl-[acp]. (3R)-3-Hydroxyoctadecanoyl-[acyl-carrier protein] <=> (2E)-Octadecenoyl-[acp] + H2O (R07764, EC 2.3.1.-, 4.2.1.-). Catalysed by 3-hydroxyacyl-[acyl-carrier-protein] dehydratase: TS85_07185.
(2E)-Octadecenoyl-[acp] <=> Octadecanoyl-[acyl-carrier protein]. (2E)-Octadecenoyl-[acp] + NADH + H+ <=> Octadecanoyl-[acyl-carrier protein] + NAD+ (R07765, EC 1.3.1.9). Catalysed by enoyl-[acyl-carrier protein] reductase I: TS85_18205; enoyl-[acyl-carrier protein] reductase II: TS85_20545.
Long-chain fatty acid => Long-chain acyl-CoA. ATP + Long-chain fatty acid + CoA <=> AMP + Diphosphate + Long-chain acyl-CoA (R00390, EC 6.2.1.3). Catalysed by long-chain-fatty-acid---CoA ligase: TS85_16005, TS85_23495.

Other genes on the map
TS85_05440: phosphopantetheine-binding protein [K02078]
TS85_05920: acyl carrier protein [K02078]

The pathway described above: Fatty acid biosynthesis - Sphingomonas hengshuiensis
KEGG pathway sphi00061
Class: Metabolism > Lipid metabolism

Modules complete in this genome
beta-Oxidation, acyl-CoA synthesis (M00086)
Fatty acid biosynthesis, initiation (M00082)
Fatty acid biosynthesis, elongation (M00083)
